Menaquinone biosynthesis in Paracidovorax valerianellae

Class: Quinol/quinone metabolism. Proteins placed by automatic annotation (unreviewed entries).

Sub-pathway: menaquinol from 1,4-dihydroxy-2-naphthoate
Step 2 of 2: demethylmenaquinone methyltransferase (EC 2.1.1.163); 2-methoxy-6-polyprenyl-1,4-benzoquinol methylase (EC 2.1.1.201). Genes: ubiE (SAMN05192589_10399, A0A1G6NZ76)
  a 2-demethylmenaquinol + S-adenosyl-L-methionine = a menaquinol + S-adenosyl-L-homocysteine + H(+) [RHEA:42640]
  a 2-methoxy-6-(all-trans-polyprenyl)benzene-1,4-diol + S-adenosyl-L-methionine = a 5-methoxy-2-methyl-3-(all-trans-polyprenyl)benzene-1,4-diol + S-adenosyl-L-homocysteine + H(+) [RHEA:28286]
